Zosma106g00240 targets (part 2 of 2)
Zostera marina, PlantRegMap

Method: promoter scan with the factor's binding motif, no further support

Genes with the motif in their promoter, continued:
Zosma29g00080, Zosma29g00090, Zosma29g00240, Zosma29g00320, Zosma29g00440, Zosma29g00540, Zosma29g00600, Zosma29g00620, Zosma29g00680, Zosma29g00850, Zosma29g00870, Zosma29g00880, Zosma29g00950, Zosma29g00960, Zosma29g01050, Zosma29g01110, Zosma29g01240, Zosma29g01420, Zosma29g01430, Zosma29g01440, Zosma29g01450, Zosma29g01460, Zosma29g01550, Zosma29g01660, Zosma29g01680,
Zosma2g00170, Zosma2g00260, Zosma2g00480, Zosma2g00520, Zosma2g00550, Zosma2g00590, Zosma2g00660, Zosma2g00730, Zosma2g00810, Zosma2g00870, Zosma2g00880, Zosma2g00910, Zosma2g00920, Zosma2g00950, Zosma2g00980, Zosma2g00990, Zosma2g01000, Zosma2g01010, Zosma2g01220, Zosma2g01280, Zosma2g01370, Zosma2g01550, Zosma2g01590, Zosma2g01680, Zosma2g01970,
Zosma2g01990, Zosma2g02080, Zosma2g02260, Zosma2g02270, Zosma2g02340, Zosma2g02360, Zosma2g02410, Zosma2g02420, Zosma2g02630, Zosma2g02690, Zosma2g02720, Zosma2g02780, Zosma2g02790, Zosma2g02830, Zosma2g02880, Zosma2g03190, Zosma2g03230, Zosma2g03240, Zosma2g03310, Zosma2g03320, Zosma2g03570, Zosma301g00020, Zosma302g00030, Zosma303g00020, Zosma303g00040,
Zosma303g00050, Zosma303g00080, Zosma303g00090, Zosma303g00100, Zosma303g00140, Zosma304g00010, Zosma304g00020, Zosma304g00030, Zosma304g00110, Zosma305g00120, Zosma307g00030, Zosma307g00070, Zosma307g00120, Zosma307g00280, Zosma309g00030, Zosma30g00140, Zosma30g00360, Zosma30g00370, Zosma30g00410, Zosma30g00460, Zosma30g00470, Zosma30g00540, Zosma30g00580, Zosma30g00590, Zosma30g00740,
Zosma30g00820, Zosma30g00840, Zosma30g00870, Zosma30g01040, Zosma30g01050, Zosma30g01100, Zosma30g01140, Zosma30g01230, Zosma30g01260, Zosma310g00050, Zosma310g00090, Zosma310g00100, Zosma310g00110, Zosma310g00130, Zosma310g00160, Zosma310g00170, Zosma311g00020, Zosma312g00030, Zosma313g00130, Zosma313g00140, Zosma314g00090, Zosma317g00110, Zosma317g00120, Zosma317g00150, Zosma317g00160,
Zosma318g00080, Zosma318g00120, Zosma319g00030, Zosma31g00040, Zosma31g00100, Zosma31g00230, Zosma31g00600, Zosma31g00670, Zosma31g00770, Zosma31g00870, Zosma31g00960, Zosma31g01030, Zosma31g01120, Zosma31g01130, Zosma31g01240, Zosma31g01310, Zosma31g01340, Zosma31g01430, Zosma31g01480, Zosma320g00040, Zosma320g00070, Zosma323g00010, Zosma323g00130, Zosma323g00150, Zosma323g00180,
Zosma324g00050, Zosma324g00060, Zosma324g00170, Zosma328g00030, Zosma32g00040, Zosma32g00210, Zosma32g00240, Zosma32g00250, Zosma32g00490, Zosma32g00590, Zosma32g00620, Zosma32g00930, Zosma32g00950, Zosma32g00970, Zosma330g00070, Zosma330g00090, Zosma331g00040, Zosma332g00040, Zosma335g00030, Zosma338g00090, Zosma338g00190, Zosma339g00010, Zosma339g00020, Zosma339g00030, Zosma339g00080,
Zosma339g00090, Zosma33g00140, Zosma33g00230, Zosma33g00240, Zosma33g00260, Zosma33g00350, Zosma33g00360, Zosma33g00470, Zosma33g00490, Zosma33g00500, Zosma33g00520, Zosma33g00610, Zosma33g00690, Zosma33g00720, Zosma33g00840, Zosma33g00850, Zosma33g01080, Zosma33g01240, Zosma33g01350, Zosma33g01370, Zosma340g00080, Zosma340g00120, Zosma342g00010, Zosma342g00020, Zosma342g00100,
Zosma342g00110, Zosma342g00120, Zosma342g00160, Zosma343g00030, Zosma345g00110, Zosma345g00130, Zosma345g00140, Zosma349g00010, Zosma34g00090, Zosma34g00390, Zosma34g00690, Zosma34g00740, Zosma34g00820, Zosma34g00950, Zosma34g01100, Zosma34g01120, Zosma34g01330, Zosma34g01340, Zosma351g00080, Zosma351g00120, Zosma351g00160, Zosma353g00050, Zosma353g00080, Zosma353g00110, Zosma356g00080,
Zosma356g00130, Zosma35g00170, Zosma35g00180, Zosma35g00360, Zosma35g00420, Zosma35g00440, Zosma35g00500, Zosma35g00530, Zosma35g00800, Zosma35g00810, Zosma361g00180, Zosma366g00030, Zosma366g00040, Zosma366g00070, Zosma36g00100, Zosma36g00110, Zosma36g00140, Zosma36g00290, Zosma36g00360, Zosma372g00120, Zosma373g00040, Zosma373g00130, Zosma374g00100, Zosma374g00130, Zosma375g00080,
Zosma375g00090, Zosma375g00190, Zosma375g00230, Zosma375g00240, Zosma376g00070, Zosma376g00110, Zosma379g00080, Zosma37g00080, Zosma37g00090, Zosma37g00100, Zosma37g00120, Zosma37g00170, Zosma37g00360, Zosma37g00440, Zosma37g00460, Zosma37g00500, Zosma37g00550, Zosma37g00560, Zosma37g00650, Zosma37g00680, Zosma37g00800, Zosma37g00890, Zosma37g00900, Zosma37g01180, Zosma37g01270,
Zosma37g01300, Zosma37g01320, Zosma37g01340, Zosma37g01470, Zosma381g00050, Zosma381g00190, Zosma383g00030, Zosma383g00040, Zosma383g00070, Zosma383g00080, Zosma386g00030, Zosma387g00030, Zosma388g00040, Zosma38g00030, Zosma38g00100, Zosma38g00190, Zosma38g00210, Zosma38g00220, Zosma38g00360, Zosma38g00490, Zosma38g00590, Zosma38g00610, Zosma38g00630, Zosma38g00640, Zosma38g00660,
Zosma38g00900, Zosma38g00910, Zosma38g00920, Zosma38g00930, Zosma38g00960, Zosma38g00990, Zosma38g01040, Zosma38g01250, Zosma38g01290, Zosma393g00090, Zosma393g00100, Zosma393g00190, Zosma395g00050, Zosma3972g00010, Zosma397g00140, Zosma399g00020, Zosma39g00020, Zosma39g00050, Zosma39g00180, Zosma39g00280, Zosma39g00300, Zosma39g00330, Zosma39g00340, Zosma39g00430, Zosma39g00540,
Zosma39g00650, Zosma39g00660, Zosma3g00210, Zosma3g00360, Zosma3g00380, Zosma3g00390, Zosma3g00460, Zosma3g00590, Zosma3g00600, Zosma3g00620, Zosma3g00650, Zosma3g00710, Zosma3g00810, Zosma3g00820, Zosma3g00850, Zosma3g00900, Zosma3g00910, Zosma3g00920, Zosma3g00960, Zosma3g01100, Zosma3g01330, Zosma3g01420, Zosma3g01480, Zosma3g01660, Zosma3g01720,
Zosma3g01860, Zosma3g01870, Zosma3g01920, Zosma3g01960, Zosma3g01970, Zosma3g02030, Zosma400g00040, Zosma401g00080, Zosma401g00150, Zosma408g00060, Zosma408g00070, Zosma408g00090, Zosma408g00140, Zosma408g00150, Zosma408g00190, Zosma409g00060, Zosma409g00070, Zosma40g00230, Zosma40g00370, Zosma40g00380, Zosma40g00440, Zosma40g00480, Zosma40g00580, Zosma40g00670, Zosma40g00700,
Zosma413g00020, Zosma413g00050, Zosma413g00060, Zosma413g00080, Zosma415g00130, Zosma418g00030, Zosma418g00160, Zosma418g00170, Zosma41g00040, Zosma41g00140, Zosma41g00180, Zosma41g00280, Zosma41g00340, Zosma41g00580, Zosma41g00680, Zosma41g00900, Zosma41g00910, Zosma41g00940, Zosma41g01030, Zosma41g01040, Zosma41g01140, Zosma41g01230, Zosma41g01380, Zosma41g01410, Zosma41g01420,
Zosma425g00040, Zosma425g00050, Zosma425g00100, Zosma425g00170, Zosma425g00190, Zosma425g00210, Zosma427g00030, Zosma42g00040, Zosma42g00050, Zosma42g00240, Zosma42g00310, Zosma42g00350, Zosma42g00480, Zosma42g00700, Zosma42g00710, Zosma42g01020, Zosma42g01070, Zosma42g01080, Zosma42g01160, Zosma42g01200, Zosma438g00030, Zosma439g00010, Zosma439g00020, Zosma43g00070, Zosma43g00140,
Zosma43g00150, Zosma43g00400, Zosma43g00410, Zosma43g00420, Zosma43g00470, Zosma43g00480, Zosma43g00630, Zosma43g00690, Zosma43g00750, Zosma43g00770, Zosma43g00940, Zosma446g00080, Zosma44g00200, Zosma44g00230, Zosma44g00250, Zosma44g00270, Zosma44g00310, Zosma44g00330, Zosma44g00450, Zosma44g00750, Zosma44g00810, Zosma44g00950, Zosma44g01020, Zosma44g01190, Zosma44g01200,
Zosma44g01220, Zosma44g01330, Zosma44g01380, Zosma44g01430, Zosma44g01450, Zosma44g01460, Zosma44g01480, Zosma44g01580, Zosma44g01610, Zosma450g00040, Zosma452g00040, Zosma452g00050, Zosma452g00090, Zosma452g00190, Zosma454g00050, Zosma45g00090, Zosma45g00310, Zosma45g00720, Zosma463g00060, Zosma465g00010, Zosma468g00010, Zosma468g00020, Zosma46g00140, Zosma46g00180, Zosma46g00480,
Zosma46g00590, Zosma46g00600, Zosma46g00730, Zosma46g00760, Zosma474g00020, Zosma474g00060, Zosma474g00100, Zosma477g00010, Zosma477g00130, Zosma477g00150, Zosma47g00060, Zosma47g00070, Zosma47g00090, Zosma47g00160, Zosma47g00230, Zosma47g00250, Zosma47g00340, Zosma47g00370, Zosma486g00020, Zosma486g00080, Zosma486g00130, Zosma486g00150, Zosma486g00170, Zosma486g00180, Zosma487g00040,
Zosma48g00070, Zosma48g00180, Zosma48g00190, Zosma48g00250, Zosma48g00280, Zosma48g00470, Zosma48g00480, Zosma48g00590, Zosma48g00600, Zosma48g00790, Zosma490g00010, Zosma493g00020, Zosma499g00010, Zosma49g00020, Zosma49g00080, Zosma49g00180, Zosma49g00410, Zosma49g00470, Zosma49g00480, Zosma49g00610, Zosma49g00620, Zosma49g00680, Zosma49g00690, Zosma49g00760, Zosma49g00770,
Zosma49g00800, Zosma49g00990, Zosma49g01080, Zosma49g01130, Zosma4g00010, Zosma4g00340, Zosma4g00350, Zosma4g00400, Zosma4g00460, Zosma4g00480, Zosma4g00510, Zosma4g00660, Zosma4g00840, Zosma4g00890, Zosma4g00940, Zosma4g01000, Zosma4g01150, Zosma4g01250, Zosma4g01270, Zosma4g01280, Zosma4g01350, Zosma4g01420, Zosma4g01550, Zosma4g01560, Zosma4g01680,
Zosma4g01700, Zosma4g02090, Zosma509g00010, Zosma50g00030, Zosma50g00130, Zosma50g00140, Zosma50g00280, Zosma50g00310, Zosma50g00320, Zosma50g00330, Zosma50g00720, Zosma50g00760, Zosma50g00840, Zosma50g00860, Zosma50g00890, Zosma50g00940, Zosma50g00970, Zosma513g00060, Zosma51g00050, Zosma51g00060, Zosma522g00040, Zosma52g00030, Zosma52g00120, Zosma52g00130, Zosma52g00190,
Zosma52g00250, Zosma52g00270, Zosma52g00280, Zosma52g00290, Zosma52g00340, Zosma52g00410, Zosma52g00440, Zosma52g00780, Zosma52g00850, Zosma52g00860, Zosma52g00930, Zosma52g01050, Zosma52g01070, Zosma52g01130, Zosma52g01200, Zosma52g01300, Zosma52g01310, Zosma52g01390, Zosma52g01430, Zosma530g00040, Zosma532g00010, Zosma537g00050, Zosma537g00060, Zosma53g00050, Zosma53g00170,
Zosma53g00190, Zosma53g00350, Zosma53g00490, Zosma53g00690, Zosma53g00700, Zosma53g00740, Zosma53g00800, Zosma53g00810, Zosma548g00060, Zosma548g00070, Zosma54g00080, Zosma54g00100, Zosma54g00150, Zosma54g00670, Zosma54g00850, Zosma54g00900, Zosma54g00940, Zosma54g01010, Zosma54g01020, Zosma54g01040, Zosma54g01080, Zosma54g01130, Zosma54g01140, Zosma54g01210, Zosma55g00080,
Zosma55g00160, Zosma55g00170, Zosma55g00350, Zosma55g00360, Zosma55g00410, Zosma55g00420, Zosma55g00430, Zosma55g00500, Zosma55g00570, Zosma55g00710, Zosma562g00030, Zosma563g00030, Zosma56g00020, Zosma56g00070, Zosma56g00110, Zosma56g00230, Zosma56g00250, Zosma56g00350, Zosma56g00360, Zosma56g00450, Zosma56g00460, Zosma56g00470, Zosma56g00520, Zosma56g00620, Zosma56g00640,
Zosma56g00700, Zosma56g00710, Zosma56g00750, Zosma56g00760, Zosma56g00780, Zosma56g00790, Zosma56g00930, Zosma56g01010, Zosma56g01030, Zosma56g01040, Zosma56g01140, Zosma56g01150, Zosma56g01220, Zosma56g01370, Zosma56g01430, Zosma56g01490, Zosma56g01500, Zosma56g01550, Zosma573g00020, Zosma573g00090, Zosma57g00360, Zosma57g00400, Zosma57g00490, Zosma57g00550, Zosma57g00710,
Zosma584g00030, Zosma586g00020, Zosma58g00400, Zosma58g00520, Zosma58g00530, Zosma58g00720, Zosma58g00730, Zosma58g00790, Zosma58g00840, Zosma59g00250, Zosma59g00280, Zosma59g00440, Zosma59g00450, Zosma59g00490, Zosma59g00520, Zosma59g00550, Zosma59g00580, Zosma59g00670, Zosma5g00220, Zosma5g00310, Zosma5g00330, Zosma5g00340, Zosma5g00490, Zosma5g00540, Zosma5g00610,
Zosma5g00770, Zosma5g00820, Zosma5g00920, Zosma5g00970, Zosma5g01060, Zosma5g01170, Zosma5g01210, Zosma5g01580, Zosma5g01700, Zosma5g01710, Zosma5g01740, Zosma5g01890, Zosma5g01940, Zosma5g02030, Zosma5g02140, Zosma5g02190, Zosma5g02200, Zosma5g02250, Zosma5g02300, Zosma5g02310, Zosma5g02380, Zosma5g02400, Zosma5g02440, Zosma5g02540, Zosma5g02570,
Zosma5g02700, Zosma5g02800, Zosma5g02900, Zosma5g02910, Zosma5g03010, Zosma5g03070, Zosma605g00040, Zosma60g00030, Zosma60g00040, Zosma60g00180, Zosma60g00330, Zosma60g00350, Zosma60g00380, Zosma60g00400, Zosma60g00420, Zosma60g00470, Zosma60g00540, Zosma60g00610, Zosma61g00220, Zosma623g00040, Zosma623g00050, Zosma628g00030, Zosma62g00060, Zosma62g00250, Zosma62g00270,
Zosma62g00390, Zosma62g00430, Zosma63g00200, Zosma63g00220, Zosma63g00250, Zosma63g00320, Zosma63g00430, Zosma63g00650, Zosma63g00660, Zosma64g00200, Zosma64g00210, Zosma64g00320, Zosma64g00380, Zosma64g00480, Zosma64g00490, Zosma64g00660, Zosma64g00670, Zosma64g00720, Zosma64g00740, Zosma65g00010, Zosma65g00030, Zosma65g00100, Zosma65g00230, Zosma65g00300, Zosma65g00310,
Zosma65g00340, Zosma65g00350, Zosma65g00360, Zosma65g00490, Zosma65g00520, Zosma65g00600, Zosma65g00610, Zosma65g00630, Zosma65g00650, Zosma65g00690, Zosma65g00750, Zosma65g00800, Zosma65g00840, Zosma65g00980, Zosma66g00070, Zosma66g00150, Zosma66g00170, Zosma66g00180, Zosma66g00220, Zosma66g00230, Zosma66g00390, Zosma66g00480, Zosma66g00490, Zosma66g00610, Zosma66g00740,
Zosma674g00020, Zosma67g00030, Zosma67g00140, Zosma67g00290, Zosma67g00400, Zosma6818g00010, Zosma68g00230, Zosma68g00460, Zosma68g00590, Zosma68g00660, Zosma699g00020, Zosma699g00030, Zosma69g00030, Zosma69g00050, Zosma69g00070, Zosma69g00080, Zosma69g00150, Zosma69g00160, Zosma69g00170, Zosma69g00180, Zosma69g00280, Zosma69g00330, Zosma69g00380, Zosma69g00390, Zosma69g00410,
Zosma69g00420, Zosma69g00450, Zosma69g00600, Zosma69g00610, Zosma69g00800, Zosma69g00850, Zosma69g00950, Zosma69g01000, Zosma69g01010, Zosma6g00080, Zosma6g00110, Zosma6g00220, Zosma6g00390, Zosma6g00460, Zosma6g00480, Zosma6g00520, Zosma6g00600, Zosma6g00640, Zosma6g00660, Zosma6g00670, Zosma6g00680, Zosma6g00800, Zosma6g00810, Zosma6g00980, Zosma6g00990,
Zosma6g01130, Zosma6g01160, Zosma6g01230, Zosma6g01250, Zosma6g01270, Zosma6g01360, Zosma6g01370, Zosma6g01380, Zosma6g01460, Zosma6g01540, Zosma6g01700, Zosma6g01740, Zosma6g01800, Zosma6g01990, Zosma6g02050, Zosma6g02100, Zosma6g02110, Zosma6g02260, Zosma6g02270, Zosma6g02280, Zosma70g00070, Zosma70g00080, Zosma70g00380, Zosma70g00470, Zosma70g00620,
Zosma70g00820, Zosma71g00170, Zosma71g00200, Zosma71g00340, Zosma71g00390, Zosma71g00440, Zosma71g00470, Zosma72g00070, Zosma72g00210, Zosma72g00250, Zosma72g00290, Zosma72g00300, Zosma72g00390, Zosma72g00500, Zosma72g00540, Zosma72g00750, Zosma730g00030, Zosma730g00040, Zosma74g00110, Zosma74g00120, Zosma74g00310, Zosma74g00360, Zosma74g00390, Zosma74g00410, Zosma74g00450,
Zosma74g00810, Zosma74g00820, Zosma74g00890, Zosma74g00910, Zosma74g00920, Zosma74g01120, Zosma75g00050, Zosma75g00060, Zosma75g00100, Zosma75g00110, Zosma75g00120, Zosma75g00220, Zosma75g00370, Zosma75g00380, Zosma75g00390, Zosma75g00550, Zosma75g00710, Zosma75g00720, Zosma75g00780, Zosma76g00270, Zosma76g01020, Zosma776g00010, Zosma77g00030, Zosma77g00070, Zosma77g00260,
Zosma77g00270, Zosma77g00330, Zosma77g00490, Zosma77g00650, Zosma77g00730, Zosma77g00750, Zosma77g00780, Zosma77g00830, Zosma77g00880, Zosma77g00960, Zosma782g00010, Zosma782g00030, Zosma782g00050, Zosma78g00030, Zosma78g00120, Zosma78g00160, Zosma78g00290, Zosma78g00660, Zosma78g00670, Zosma78g00680, Zosma78g00830, Zosma78g00840, Zosma78g00920, Zosma78g00940, Zosma78g00990,
Zosma79g00430, Zosma79g00440, Zosma79g00500, Zosma79g00510, Zosma79g00530, Zosma79g00570, Zosma79g00580, Zosma7g00250, Zosma7g00260, Zosma7g00270, Zosma7g00280, Zosma7g00360, Zosma7g00400, Zosma7g00410, Zosma7g00490, Zosma7g00530, Zosma7g00890, Zosma7g01210, Zosma7g01350, Zosma7g01430, Zosma7g01500, Zosma7g01550, Zosma7g01560, Zosma7g01680, Zosma7g01700,
Zosma7g01790, Zosma80g00170, Zosma80g00220, Zosma80g00270, Zosma80g00360, Zosma80g00540, Zosma8124g00010, Zosma81g00090, Zosma81g00130, Zosma81g00140, Zosma81g00210, Zosma81g00350, Zosma81g00420, Zosma81g00510, Zosma81g00560, Zosma81g00660, Zosma81g00830, Zosma81g00900, Zosma81g00930, Zosma81g00940, Zosma81g01020, Zosma81g01040, Zosma81g01060, Zosma8216g00010, Zosma82g00080,
Zosma82g00200, Zosma82g00210, Zosma82g00220, Zosma82g00330, Zosma82g00340, Zosma82g00390, Zosma82g00400, Zosma82g00590, Zosma82g00660, Zosma82g00700, Zosma82g00840, Zosma82g00850, Zosma82g00860, Zosma82g00880, Zosma83g00260, Zosma83g00410, Zosma84g00140, Zosma84g00150, Zosma84g00200, Zosma84g00470, Zosma85g00200, Zosma85g00220, Zosma85g00230, Zosma85g00620, Zosma85g00780,
Zosma85g00790, Zosma85g00890, Zosma85g00910, Zosma85g01080, Zosma85g01120, Zosma85g01160, Zosma85g01200, Zosma860g00020, Zosma86g00010, Zosma86g00100, Zosma86g00120, Zosma86g00200, Zosma86g00210, Zosma86g00250, Zosma86g00310, Zosma86g00360, Zosma86g00370, Zosma86g00380, Zosma86g00510, Zosma86g00520, Zosma87g00120, Zosma87g00270, Zosma87g00290, Zosma87g00300, Zosma87g00350,
Zosma87g00380, Zosma87g00510, Zosma87g00550, Zosma87g00560, Zosma87g00570, Zosma87g00580, Zosma87g00600, Zosma87g00610, Zosma87g00670, Zosma87g00680, Zosma87g00710, Zosma87g00930, Zosma87g00940, Zosma87g00950, Zosma88g00070, Zosma88g00160, Zosma88g00170, Zosma88g00350, Zosma88g00370, Zosma88g00400, Zosma88g00480, Zosma88g00770, Zosma89g00080, Zosma89g00090, Zosma89g00250,
Zosma89g00350, Zosma89g00360, Zosma89g00720, Zosma89g00810, Zosma89g01120, Zosma89g01130, Zosma89g01310, Zosma89g01320, Zosma8g00250, Zosma8g00420, Zosma8g00600, Zosma8g00670, Zosma8g00830, Zosma8g00960, Zosma8g01050, Zosma8g01060, Zosma8g01300, Zosma8g01310, Zosma8g01420, Zosma8g01440, Zosma8g01770, Zosma8g01830, Zosma900g00010, Zosma90g00250, Zosma90g00300,
Zosma91g00030, Zosma91g00050, Zosma91g00080, Zosma91g00090, Zosma91g00260, Zosma91g00270, Zosma91g00300, Zosma91g00350, Zosma91g00370, Zosma91g00560, Zosma91g00700, Zosma91g00750, Zosma91g00810, Zosma91g00860, Zosma91g00900, Zosma92g00310, Zosma92g00380, Zosma92g00490, Zosma92g00620, Zosma92g00680, Zosma92g00810, Zosma92g00870, Zosma92g00920, Zosma93g00050, Zosma93g00070,
Zosma93g00160, Zosma93g00250, Zosma93g00330, Zosma93g00340, Zosma93g00360, Zosma93g00380, Zosma93g00410, Zosma93g00560, Zosma93g00790, Zosma93g00900, Zosma94g00030, Zosma94g00170, Zosma94g00460, Zosma94g00470, Zosma95g00030, Zosma95g00200, Zosma95g00210, Zosma95g00220, Zosma95g00250, Zosma95g00310, Zosma95g00390, Zosma96g00140, Zosma96g00150, Zosma96g00250, Zosma96g00270,
Zosma96g00440, Zosma96g00500, Zosma96g00510, Zosma96g00580, Zosma96g00590, Zosma96g00690, Zosma96g00700, Zosma96g00720, Zosma96g00730, Zosma97g00040, Zosma97g00200, Zosma97g00430, Zosma97g00440, Zosma97g00450, Zosma97g00500, Zosma97g00580, Zosma97g00620, Zosma97g00720, Zosma97g00740, Zosma97g00780, Zosma97g00890, Zosma983g00010, Zosma98g00080, Zosma98g00090, Zosma98g00180,
Zosma98g00200, Zosma98g00290, Zosma98g00370, Zosma98g00380, Zosma98g00390, Zosma98g00520, Zosma98g00530, Zosma9953g00010, Zosma9953g00020, Zosma9971g00010, Zosma99g00020, Zosma99g00320, Zosma99g00330, Zosma99g00350, Zosma99g00370, Zosma99g00450, Zosma99g00470, Zosma99g00650, Zosma99g00710, Zosma99g00990, Zosma9g00100, Zosma9g00110, Zosma9g00190, Zosma9g00310, Zosma9g00500,
Zosma9g00570, Zosma9g00630, Zosma9g00920, Zosma9g01090, Zosma9g01160, Zosma9g01170, Zosma9g01250, Zosma9g01310, Zosma9g01350, Zosma9g01360, Zosma9g01380
